# Pinene, camphor and geraniol degradation - Pigmentiphaga aceris
KEGG pathway pacr00907
Organism: Pigmentiphaga aceris (Prokaryotes > Bacteria > Betaproteobacteria > Pigmentiphaga)
Projected from a reference pathway through KEGG orthologs, so not all of it need apply to this organism.
Class: Metabolism > Metabolism of terpenoids and polyketides

Reactions:
- 3-Hydroxy-3-(4-methylpent-3-en-1-yl)glutaryl-CoA => 7-Methyl-3-oxo-6-octenoyl-CoA. 3-Hydroxy-3-(4-methylpent-3-en-1-yl)glutaryl-CoA <=> 7-Methyl-3-oxo-6-octenoyl-CoA + Acetate (R08090, EC 4.1.3.4). Catalysed by hydroxymethylglutaryl-CoA lyase: FXN63_01255.
- 7-Methyl-3-oxo-6-octenoyl-CoA => 5-Methylhex-4-enoyl-CoA. 7-Methyl-3-oxo-6-octenoyl-CoA + CoA <=> 5-Methylhex-4-enoyl-CoA + Acetyl-CoA (R08091, EC 2.3.1.16). Catalysed by acetyl-CoA acyltransferase: FXN63_23475.
- (2E)-5-Methylhexa-2,4-dienoyl-CoA => 3-Hydroxy-5-methylhex-4-enoyl-CoA. (2E)-5-Methylhexa-2,4-dienoyl-CoA + H2O <=> 3-Hydroxy-5-methylhex-4-enoyl-CoA (R08093, EC 4.2.1.17). Catalysed by enoyl-CoA hydratase: FXN63_03560.
- 5-Methyl-3-oxo-4-hexenoyl-CoA => 3-Methylcrotonyl-CoA. 5-Methyl-3-oxo-4-hexenoyl-CoA + CoA <=> 3-Methylcrotonyl-CoA + Acetyl-CoA (R08095, EC 2.3.1.16). Catalysed by acetyl-CoA acyltransferase: FXN63_23475.
- cis-2-Methyl-5-isopropylhexa-2,5-dienoyl-CoA => 3-Hydroxy-2,6-dimethyl-5-methylene-heptanoyl-CoA. cis-2-Methyl-5-isopropylhexa-2,5-dienoyl-CoA + H2O <=> 3-Hydroxy-2,6-dimethyl-5-methylene-heptanoyl-CoA (R06411, EC 4.2.1.17). Catalysed by enoyl-CoA hydratase: FXN63_03560.
- trans-2-Methyl-5-isopropylhexa-2,5-dienoyl-CoA => 3-Hydroxy-2,6-dimethyl-5-methylene-heptanoyl-CoA. trans-2-Methyl-5-isopropylhexa-2,5-dienoyl-CoA + H2O <=> 3-Hydroxy-2,6-dimethyl-5-methylene-heptanoyl-CoA (R06412, EC 4.2.1.17). Catalysed by enoyl-CoA hydratase: FXN63_03560.
- Links (R)-(+)-Citronellal and Citronellate. (R)-(+)-Citronellal + NAD+ + H2O <=> Citronellate + NADH + H+ (R08087, EC 1.2.1.-). Catalysed by citronellol/citronellal dehydrogenase: FXN63_01150.
- Links (S)-(-)-Citronellal and Citronellate. (S)-(-)-Citronellal + NAD+ + H2O <=> Citronellate + NADH + H+ (R08096, EC 1.2.1.-). Catalysed by citronellol/citronellal dehydrogenase: FXN63_01150.
- Links beta-Citronellol and (R)-(+)-Citronellal. beta-Citronellol + NAD+ <=> (R)-(+)-Citronellal + NADH + H+ (R10125, EC 1.1.1.-). Catalysed by citronellol/citronellal dehydrogenase: FXN63_01150.
- Links (-)-Citronellol and (S)-(-)-Citronellal. (-)-Citronellol + NAD+ <=> (S)-(-)-Citronellal + NADH + H+ (R10126, EC 1.1.1.-). Catalysed by citronellol/citronellal dehydrogenase: FXN63_01150.
